Organism: Zea mays
Source: MapMan bin assignment (MapMan store resource 537)

Genes assigned to this bin (2):
- LOC100502020 (fructose-bisphosphate aldolase 3, chloroplastic)
- Zm00001d030379

MapMan bin: Enzyme classification > EC_4 lyases > EC_4.1 carbon-carbon lyase
Identifier: 50.4.1
Parent bin: Enzyme classification > EC_4 lyases
